Pantothenate and CoA biosynthesis - Fervidicoccus fontis
KEGG pathway ffo00770
Organism: Fervidicoccus fontis (Prokaryotes > Archaea > Thermoproteota > Fervidicoccus)
Projected from a reference pathway through KEGG orthologs, so not all of it need apply to this organism.
Class: Metabolism > Metabolism of cofactors and vitamins

Coenzyme A biosynthesis, archaea, 2-oxoisovalerate => 4-phosphopantoate => CoA (module M00914, partly present):
1) 3-Methyl-2-oxobutanoic acid => 2-Dehydropantoate. 5,10-Methylenetetrahydrofolate + 3-Methyl-2-oxobutanoic acid + H2O <=> Tetrahydrofolate + 2-Dehydropantoate (R01226, EC 2.1.2.11). Catalysed by 3-methyl-2-oxobutanoate hydroxymethyltransferase: FFONT_1040.
2) 2-Dehydropantoate <=> (R)-Pantoate. (R)-Pantoate + NADP+ <=> 2-Dehydropantoate + NADPH + H+ (R02472, EC 1.1.1.169). Catalysed by 2-dehydropantoate 2-reductase: FFONT_1041.
3) (R)-Pantoate => (R)-4-Phosphopantoate. ATP + (R)-Pantoate <=> ADP + (R)-4-Phosphopantoate (R09378, EC 2.7.1.169). Catalysed by pantoate kinase: FFONT_0841.
4) (R)-4-Phosphopantoate => D-4'-Phosphopantothenate. ATP + (R)-4-Phosphopantoate + beta-Alanine <=> AMP + Diphosphate + D-4'-Phosphopantothenate (R09379, EC 6.3.2.36). Catalysed by 4-phosphopantoate---beta-alanine ligase: FFONT_0842.
5) D-4'-Phosphopantothenate => (R)-4'-Phosphopantothenoyl-L-cysteine. CTP + D-4'-Phosphopantothenate + L-Cysteine <=> CMP + Diphosphate + (R)-4'-Phosphopantothenoyl-L-cysteine (R04231, EC 6.3.2.5). Catalysed by phosphopantothenoylcysteine decarboxylase / phosphopantothenate---cysteine ligase: FFONT_0840.
6) (R)-4'-Phosphopantothenoyl-L-cysteine => Pantetheine 4'-phosphate. (R)-4'-Phosphopantothenoyl-L-cysteine <=> Pantetheine 4'-phosphate + CO2 (R03269, EC 4.1.1.36). Catalysed by phosphopantothenoylcysteine decarboxylase / phosphopantothenate---cysteine ligase: FFONT_0840.
7) Pantetheine 4'-phosphate <=> Dephospho-CoA. Reaction R03035. No gene is listed for this step.
8) Dephospho-CoA => CoA. GTP + Dephospho-CoA <=> GDP + CoA (R12608, EC 2.7.1.237). Catalysed by GTP-dependent dephospho-CoA kinase: FFONT_0441.
